AGORA2 Lachnospiraceae nov ERR1022277: Tryptophan metabolism
Organism: Lachnospiraceae nov ERR1022277
9 reactions and 8 genes.
Reactions are grouped by the subsystem they have in other AGORA2 strains.

reaction | equation | compartment | EC | gene rule | PMID
ACACT1r: Acetyl Coenzyme A C-Acetyltransferase | 2 Acetyl-CoA <-> Acetoacetyl-CoA + CoA | cytoplasm | 2.3.1.9 | ERR1022277.contigs.RAST.CDS.567 or ERR1022277.contigs.RAST.CDS.567 | -
ANS: anthranilate synthase | chorismate + L-glutamine -> anthranilate + L-glutamate + H+ + Pyruvate | cytoplasm | 4.1.3.27 | ERR1022277.contigs.RAST.CDS.2149 and ERR1022277.contigs.RAST.CDS.2150 | -
ANPRT: anthranilate phosphoribosyltransferase | anthranilate + 5-Phospho-alpha-D-ribose 1-diphosphate -> Diphosphate + N-(5-Phospho-D-ribosyl)anthranilate | cytoplasm | 2.4.2.18 | ERR1022277.contigs.RAST.CDS.2148 | -
PRAI: phosphoribosylanthranilate isomerase | N-(5-Phospho-D-ribosyl)anthranilate <-> 1-(2-Carboxyphenylamino)-1-deoxy-D-ribulose 5-phosphate | cytoplasm | 5.3.1.24 | ERR1022277.contigs.RAST.CDS.2146 | -
IGPS: indole-3-glycerol-phosphate synthase | 1-(2-Carboxyphenylamino)-1-deoxy-D-ribulose 5-phosphate + H+ -> C-(3-Indolyl)-glycerol 3-phosphate + CO2 + H2O | cytoplasm | 4.1.1.48 | ERR1022277.contigs.RAST.CDS.2147 | -
TRPS1: tryptophan synthase (indoleglycerol phosphate) | C-(3-Indolyl)-glycerol 3-phosphate + L-serine -> Glyceraldehyde 3-phosphate + H2O + L-tryptophan | cytoplasm | 4.2.1.20 | ERR1022277.contigs.RAST.CDS.2145 and ERR1022277.contigs.RAST.CDS.2144 | -
TRPS3r: (1S,2R)-1-C-(indol-3-yl)glycerol 3-phosphate | C-(3-Indolyl)-glycerol 3-phosphate <-> Glyceraldehyde 3-phosphate + Indole | cytoplasm | 4.2.1.20 | ERR1022277.contigs.RAST.CDS.2145 and ERR1022277.contigs.RAST.CDS.2144 | -
TRPS2: tryptophan synthase (indole) | Indole + L-serine -> H2O + L-tryptophan | cytoplasm | 4.2.1.122, 4.2.1.20 | ERR1022277.contigs.RAST.CDS.2145 and ERR1022277.contigs.RAST.CDS.2144 | -
ANS2: anthranilate synthase 2 | chorismate + Ammonium -> anthranilate + H2O + H+ + Pyruvate | cytoplasm | 4.1.3.27 | ERR1022277.contigs.RAST.CDS.2149 and ERR1022277.contigs.RAST.CDS.2150 | -

Genes: ERR1022277.contigs.RAST.CDS.567, ERR1022277.contigs.RAST.CDS.2148, ERR1022277.contigs.RAST.CDS.2149, ERR1022277.contigs.RAST.CDS.2150, ERR1022277.contigs.RAST.CDS.2147, ERR1022277.contigs.RAST.CDS.2146, ERR1022277.contigs.RAST.CDS.2145, ERR1022277.contigs.RAST.CDS.2144